Glutathione metabolism in Leiothrix lutea

Class: Sulfur metabolism. Proteins placed by automatic annotation (unreviewed entries).

Member: glutathione gamma-glutamate hydrolase (EC 3.4.19.13); gamma-glutamyltransferase (EC 2.3.2.2). Genes: Ggt1 (LEILUT_R12920, A0A7L1ZIS5)
  glutathione + H2O = L-cysteinylglycine + L-glutamate [RHEA:28807]
  an N-terminal (5-L-glutamyl)-[peptide] + an alpha-amino acid = 5-L-glutamyl amino acid + an N-terminal L-alpha-aminoacyl-[peptide] [RHEA:23904]
  an S-substituted glutathione + H2O = an S-substituted L-cysteinylglycine + L-glutamate [RHEA:59468]
Member: glutathione gamma-glutamate hydrolase (EC 3.4.19.13); gamma-glutamyltransferase (EC 2.3.2.2). Genes: Ggt7 (LEILUT_R09309, A0A7L2A5N3)
  an S-substituted glutathione + H2O = an S-substituted L-cysteinylglycine + L-glutamate [RHEA:59468]
  an N-terminal (5-L-glutamyl)-[peptide] + an alpha-amino acid = 5-L-glutamyl amino acid + an N-terminal L-alpha-aminoacyl-[peptide] [RHEA:23904]
  glutathione + H2O = L-cysteinylglycine + L-glutamate [RHEA:28807]
